Base excision repair - Yersinia canariae
KEGG pathway yca03410
Organism: Yersinia canariae (Prokaryotes > Bacteria > Enterobacteria > Yersinia)
Genes are placed on KEGG's reference pathway by orthology. The organism may not use every step.
Only part of this genome's gene assignments is listed here.
Class: Genetic Information Processing > Replication and repair

[Genes]
  xthA (F0T03_11485): exodeoxyribonuclease III [K01142; EC 3.1.11.2]
  F0T03_13065: DNA-3-methyladenine glycosylase 2 family protein [K01247; EC 3.2.2.21]
  ligB (F0T03_00255): DNA ligase (NAD+) [K01972; EC 6.5.1.2]
  ligA (F0T03_06765): DNA ligase (NAD+) [K01972; EC 6.5.1.2]
  polA (F0T03_00135): DNA polymerase I [K02335; EC 2.7.7.7]
  mutY (F0T03_17795): A/G-specific adenine glycosylase [K03575; EC 3.2.2.31]
  F0T03_05485: uracil-DNA glycosylase [K03648; EC 3.2.2.27]
  recJ (F0T03_17480): single-stranded-DNA-specific exonuclease [K07462; EC 3.1.-.-]
  mutM (F0T03_00340): formamidopyrimidine-DNA glycosylase [K10563; EC 3.2.2.23, 4.2.99.18]
  nth (F0T03_11065): endonuclease III [K10773; EC 3.2.2.-, 4.2.99.18]
